Organism: Metschnikowia bicuspidata. Proteins placed by automatic annotation (unreviewed entries).

Member: glycogen(starch) synthase (EC 2.4.1.11). Genes: METBISCDRAFT_17093 (A0A4P9ZDB1)
  [(1->4)-alpha-D-glucosyl](n) + UDP-alpha-D-glucose = [(1->4)-alpha-D-glucosyl](n+1) + UDP + H(+) [RHEA:18549]
Other members. Genes: METBISCDRAFT_29195 (A0A4P9Z6W3)

Pathway: glycogen biosynthesis (glycan biosynthesis) in Metschnikowia bicuspidata.
